Regulon: Solyc04g045430.2 targets
Species: Solanum lycopersicum
Database: PlantRegMap
Method: promoter scan with the factor's binding motif, no further support

Genes with the motif in their promoter (543):
ABCB8, AUREA, Bs4, CAB9, cbl, CITRX, DHAR2, dhbK, FKBP17-1, G, GME1, Hsp20.0, JAR1, LYK1, NAOAT, NRC4c, PR-P2, qpt, sbt4b, SIP2, Solyc00g006520.1, Solyc00g009040.2, Solyc00g009660.1, Solyc00g012310.1, Solyc00g027870.1,
Solyc00g028560.1, Solyc00g050430.2, Solyc00g067470.1, Solyc00g101700.1, Solyc00g113330.1, Solyc00g116150.1, Solyc00g303630.1, Solyc00g304030.1, Solyc00g318130.1, Solyc01g005340.2, Solyc01g005510.2, Solyc01g006640.1, Solyc01g007110.2, Solyc01g008190.2, Solyc01g008600.2, Solyc01g011250.1, Solyc01g015140.1, Solyc01g044380.1, Solyc01g049630.1, Solyc01g049910.2, Solyc01g056840.1, Solyc01g058030.1, Solyc01g060220.1, Solyc01g066730.2, Solyc01g067360.2,
Solyc01g068170.2, Solyc01g068350.2, Solyc01g073840.1, Solyc01g079230.2, Solyc01g079240.2, Solyc01g086760.2, Solyc01g087040.2, Solyc01g087200.2, Solyc01g087560.2, Solyc01g087600.2, Solyc01g087660.2, Solyc01g087670.2, Solyc01g089840.2, Solyc01g089870.2, Solyc01g090190.2, Solyc01g090550.2, Solyc01g090570.1, Solyc01g091510.2, Solyc01g094220.2, Solyc01g095690.2, Solyc01g097640.2, Solyc01g098850.2, Solyc01g098860.2, Solyc01g100310.2, Solyc01g100400.2,
Solyc01g100750.2, Solyc01g102350.2, Solyc01g102590.2, Solyc01g103640.2, Solyc01g105490.2, Solyc01g105510.2, Solyc01g107010.2, Solyc01g107220.2, Solyc01g107610.2, Solyc01g108510.2, Solyc01g108850.2, Solyc01g109260.2, Solyc01g109590.2, Solyc01g109640.2, Solyc01g111720.2, Solyc01g112380.2, Solyc01g112400.1, Solyc01g113500.1, Solyc02g005190.1, Solyc02g014600.1, Solyc02g014610.1, Solyc02g014660.1, Solyc02g022860.1, Solyc02g024020.2, Solyc02g030240.1,
Solyc02g031890.1, Solyc02g032140.1, Solyc02g033020.1, Solyc02g033060.2, Solyc02g061740.1, Solyc02g062530.2, Solyc02g064640.2, Solyc02g065510.1, Solyc02g067010.2, Solyc02g069090.2, Solyc02g071450.2, Solyc02g075610.2, Solyc02g076770.1, Solyc02g076820.2, Solyc02g077620.1, Solyc02g078040.2, Solyc02g078190.2, Solyc02g078200.2, Solyc02g078830.2, Solyc02g079140.1, Solyc02g079430.2, Solyc02g079970.2, Solyc02g081970.2, Solyc02g082950.2, Solyc02g083050.1,
Solyc02g083110.1, Solyc02g083220.1, Solyc02g083330.1, Solyc02g084080.1, Solyc02g085380.2, Solyc02g085680.1, Solyc02g087230.2, Solyc02g087480.2, Solyc02g088420.1, Solyc02g088550.2, Solyc02g092580.2, Solyc02g092840.1, Solyc02g093710.1, Solyc02g094020.2, Solyc02g094630.2, Solyc02g094720.1, Solyc02g094750.1, Solyc02g094770.1, Solyc02g094810.1, Solyc02g094820.1, Solyc03g006710.1, Solyc03g007130.2, Solyc03g007280.2, Solyc03g013190.1, Solyc03g013210.1,
Solyc03g019780.2, Solyc03g025950.2, Solyc03g026310.2, Solyc03g033380.2, Solyc03g033500.2, Solyc03g033790.2, Solyc03g033840.2, Solyc03g034280.2, Solyc03g034420.1, Solyc03g043980.1, Solyc03g044340.1, Solyc03g051610.1, Solyc03g061560.1, Solyc03g063020.1, Solyc03g063180.1, Solyc03g063860.1, Solyc03g082380.2, Solyc03g082630.2, Solyc03g083310.2, Solyc03g093300.2, Solyc03g093520.2, Solyc03g093580.1, Solyc03g093680.2, Solyc03g093820.1, Solyc03g093930.2,
Solyc03g095760.2, Solyc03g097370.2, Solyc03g098350.1, Solyc03g098700.1, Solyc03g110960.2, Solyc03g111190.1, Solyc03g111430.1, Solyc03g112690.1, Solyc03g115050.2, Solyc03g115610.2, Solyc03g115720.2, Solyc03g116550.2, Solyc03g116980.1, Solyc03g119220.2, Solyc03g119330.2, Solyc03g120210.1, Solyc03g120220.1, Solyc03g120340.2, Solyc03g121500.2, Solyc03g121520.2, Solyc03g122310.2, Solyc03g124050.2, Solyc04g005290.2, Solyc04g007060.2, Solyc04g009610.2,
Solyc04g009980.2, Solyc04g010060.2, Solyc04g010330.2, Solyc04g011510.2, Solyc04g011950.1, Solyc04g014450.1, Solyc04g014840.2, Solyc04g015220.2, Solyc04g015600.2, Solyc04g017610.2, Solyc04g017650.2, Solyc04g024420.2, Solyc04g024950.1, Solyc04g045480.2, Solyc04g045670.1, Solyc04g047770.2, Solyc04g047880.1, Solyc04g049140.2, Solyc04g049690.2, Solyc04g049960.2, Solyc04g050350.1, Solyc04g051010.1, Solyc04g051300.1, Solyc04g051880.1, Solyc04g056490.1,
Solyc04g063420.1, Solyc04g071020.1, Solyc04g071690.2, Solyc04g072210.2, Solyc04g074620.1, Solyc04g074630.2, Solyc04g074900.2, Solyc04g076270.1, Solyc04g076540.2, Solyc04g078070.2, Solyc04g078120.2, Solyc04g078160.2, Solyc04g080100.2, Solyc04g080830.2, Solyc04g082470.1, Solyc04g082900.2, Solyc04g082920.2, Solyc05g007460.2, Solyc05g007560.2, Solyc05g008190.2, Solyc05g008480.2, Solyc05g008520.2, Solyc05g009420.1, Solyc05g009700.2, Solyc05g010480.2,
Solyc05g012190.2, Solyc05g012200.2, Solyc05g012350.2, Solyc05g012500.2, Solyc05g015220.2, Solyc05g015600.1, Solyc05g016200.1, Solyc05g018050.1, Solyc05g021180.1, Solyc05g021190.1, Solyc05g021390.2, Solyc05g021460.1, Solyc05g023760.2, Solyc05g024430.2, Solyc05g025560.1, Solyc05g025720.1, Solyc05g026180.1, Solyc05g041100.1, Solyc05g041240.1, Solyc05g047390.1, Solyc05g051360.1, Solyc05g052310.2, Solyc05g052330.1, Solyc05g052950.2, Solyc05g053650.2,
Solyc05g055490.1, Solyc05g056300.2, Solyc06g008190.1, Solyc06g008520.2, Solyc06g009680.2, Solyc06g011500.1, Solyc06g030640.1, Solyc06g030650.1, Solyc06g030660.1, Solyc06g042940.1, Solyc06g043100.1, Solyc06g043140.2, Solyc06g048370.1, Solyc06g048520.2, Solyc06g048590.2, Solyc06g048770.2, Solyc06g049070.2, Solyc06g050640.1, Solyc06g051650.2, Solyc06g053960.2, Solyc06g060080.2, Solyc06g060360.2, Solyc06g060920.2, Solyc06g061000.2, Solyc06g061190.1,
Solyc06g064590.1, Solyc06g065970.1, Solyc06g066230.2, Solyc06g066320.2, Solyc06g071750.2, Solyc06g073690.2, Solyc06g073700.2, Solyc06g082270.1, Solyc06g082650.2, Solyc06g082670.2, Solyc06g082870.2, Solyc06g082990.2, Solyc06g083110.1, Solyc06g083510.2, Solyc06g083520.2, Solyc06g084200.1, Solyc07g005230.2, Solyc07g005510.2, Solyc07g005950.2, Solyc07g006180.2, Solyc07g006400.1, Solyc07g007920.1, Solyc07g009280.2, Solyc07g015880.1, Solyc07g017770.2,
Solyc07g017960.2, Solyc07g018150.1, Solyc07g021740.1, Solyc07g026830.1, Solyc07g026950.2, Solyc07g026960.2, Solyc07g032070.1, Solyc07g032110.2, Solyc07g032290.1, Solyc07g038100.2, Solyc07g039490.1, Solyc07g040720.2, Solyc07g041030.1, Solyc07g041280.2, Solyc07g041340.1, Solyc07g042120.1, Solyc07g042160.2, Solyc07g045540.2, Solyc07g048020.1, Solyc07g049720.2, Solyc07g052950.2, Solyc07g053650.2, Solyc07g055730.2, Solyc07g055850.2, Solyc07g056310.2,
Solyc07g062300.2, Solyc07g063010.2, Solyc07g063330.2, Solyc07g063760.1, Solyc07g064130.1, Solyc07g064270.2, Solyc07g064290.2, Solyc07g064570.2, Solyc07g064690.1, Solyc07g065110.1, Solyc07g066030.2, Solyc07g066440.2, Solyc08g005140.2, Solyc08g005150.2, Solyc08g005360.1, Solyc08g005920.2, Solyc08g006840.2, Solyc08g007410.2, Solyc08g007850.1, Solyc08g008220.2, Solyc08g013970.1, Solyc08g014060.2, Solyc08g016520.1, Solyc08g041970.1, Solyc08g048500.2,
Solyc08g061040.1, Solyc08g061690.1, Solyc08g065810.1, Solyc08g067410.1, Solyc08g067460.1, Solyc08g067980.1, Solyc08g076090.2, Solyc08g076450.2, Solyc08g076940.1, Solyc08g076980.2, Solyc08g079150.1, Solyc08g079670.2, Solyc08g080950.1, Solyc08g081320.2, Solyc08g081870.2, Solyc08g083190.2, Solyc09g005670.1, Solyc09g005740.1, Solyc09g005770.1, Solyc09g009660.2, Solyc09g010340.1, Solyc09g010870.2, Solyc09g011260.1, Solyc09g011820.2, Solyc09g015120.2,
Solyc09g015580.1, Solyc09g018140.1, Solyc09g018250.2, Solyc09g018360.1, Solyc09g031610.2, Solyc09g037160.1, Solyc09g042430.1, Solyc09g050010.1, Solyc09g055470.1, Solyc09g055590.2, Solyc09g056270.1, Solyc09g056360.2, Solyc09g059420.1, Solyc09g059510.2, Solyc09g059540.1, Solyc09g062980.1, Solyc09g064610.2, Solyc09g064660.2, Solyc09g064850.2, Solyc09g065510.2, Solyc09g065540.2, Solyc09g065620.2, Solyc09g065970.1, Solyc09g072600.1, Solyc09g074750.2,
Solyc09g075090.1, Solyc09g075160.2, Solyc09g075290.2, Solyc09g082530.1, Solyc09g082700.2, Solyc09g083330.2, Solyc09g089780.2, Solyc09g090140.2, Solyc09g090210.2, Solyc09g090480.2, Solyc09g091120.2, Solyc10g005580.2, Solyc10g005700.2, Solyc10g005850.2, Solyc10g005860.2, Solyc10g005880.2, Solyc10g006000.2, Solyc10g008050.1, Solyc10g008130.2, Solyc10g008700.1, Solyc10g008900.2, Solyc10g008930.1, Solyc10g009300.1, Solyc10g012260.1, Solyc10g012310.1,
Solyc10g012410.2, Solyc10g018510.1, Solyc10g024510.1, Solyc10g026520.1, Solyc10g032560.1, Solyc10g037980.1, Solyc10g038060.1, Solyc10g039230.1, Solyc10g044580.1, Solyc10g049520.1, Solyc10g049970.1, Solyc10g050650.1, Solyc10g053960.1, Solyc10g054220.1, Solyc10g054260.1, Solyc10g054900.1, Solyc10g054960.1, Solyc10g062130.1, Solyc10g074760.1, Solyc10g075010.1, Solyc10g076800.1, Solyc10g078950.1, Solyc10g079550.1, Solyc10g080480.1, Solyc10g080630.1,
Solyc10g081230.1, Solyc10g084850.1, Solyc10g085670.1, Solyc10g086160.1, Solyc11g005370.1, Solyc11g005430.1, Solyc11g005870.1, Solyc11g006380.1, Solyc11g006430.1, Solyc11g006580.1, Solyc11g006900.1, Solyc11g007800.1, Solyc11g008460.1, Solyc11g011060.1, Solyc11g011600.1, Solyc11g012330.1, Solyc11g012530.1, Solyc11g018510.1, Solyc11g027940.1, Solyc11g027960.1, Solyc11g028200.1, Solyc11g030400.1, Solyc11g044510.1, Solyc11g045210.1, Solyc11g045590.1,
Solyc11g051140.1, Solyc11g056580.1, Solyc11g067170.1, Solyc11g072900.1, Solyc12g005740.1, Solyc12g006410.1, Solyc12g006880.1, Solyc12g006890.1, Solyc12g008920.1, Solyc12g008940.1, Solyc12g013710.1, Solyc12g013860.1, Solyc12g017920.1, Solyc12g019100.1, Solyc12g019110.1, Solyc12g019550.1, Solyc12g027560.1, Solyc12g035490.1, Solyc12g035620.1, Solyc12g036030.1, Solyc12g036070.1, Solyc12g036350.1, Solyc12g036580.1, Solyc12g040760.1, Solyc12g043030.1,
Solyc12g043080.1, Solyc12g044260.1, Solyc12g044380.1, Solyc12g044520.1, Solyc12g044810.1, Solyc12g056460.1, Solyc12g057100.1, Solyc12g062930.1, Solyc12g087870.1, Solyc12g089320.1, Solyc12g094410.1, Solyc12g096370.1, Solyc12g098920.1, Solyc12g100040.1, TAS14, TBG1, TMT1, TPSI1
